EMBL GEMs Vagococcus teuberi DSM 21459: Sulfur metabolism
Organism: Vagococcus teuberi DSM 21459
3 reactions.
The model file names no subsystems; reactions are grouped by the subsystem or pathway that their identifiers have in BiGG, VMH, KEGG or MetaCyc, so a group may be only a fragment of its pathway.

1. Adenosine 5'-phosphosulfate reductase; (APSR), EC 1.8.4.10
   Adenosine 5'-phosphosulfate + Reduced thioredoxin => AMP + 2 H+ + Sulfite + Oxidized thioredoxin  (cytosol)

2. Thiosulfate Reductase (TSULR3e), EC 2.8.1.3
   2 Reduced glutathione + Thiosulfate <=> Oxidized glutathione + Hydrogen sulfide + Sulfite  (cytosol)

3. Metanesulfonate reductase  NADPH2 (MSULR), EC 1.8.2.2
   3 H2O + 3 NADP+ + Methanethiol <=> 4 H+ + Methanesulfonate + 3 NADPH  (cytosol)